Organism: Methanolobus halotolerans. Proteins placed by automatic annotation (unreviewed entries).

Sub-pathway: L-homoserine from L-aspartate
Step 1 of 3: aspartate kinase (EC 2.7.2.4). Genes: CUN85_02095 (A0A4E0QCI4)
  L-aspartate + ATP = 4-phospho-L-aspartate + ADP [RHEA:23776]
Step 2 of 3: aspartate-semialdehyde dehydrogenase (EC 1.2.1.11). Genes: asd (CUN85_03140, A0A4E0PY55)
  L-aspartate 4-semialdehyde + phosphate + NADP(+) = 4-phospho-L-aspartate + NADPH + H(+) [RHEA:24284]

Sub-pathway: O-acetyl-L-homoserine from L-homoserine
Step 1 of 1: homoserine O-acetyltransferase (EC 2.3.1.31). Genes: metXA (CUN85_07460, A0A4E0QZJ5)
  L-homoserine + acetyl-CoA = O-acetyl-L-homoserine + CoA [RHEA:13701]

Not placed at a step:
Other members. Genes: CUN85_01125 (A0A4E0R296)

Pathway: L-methionine biosynthesis via de novo pathway (amino-acid biosynthesis) in Methanolobus halotolerans.
